Aminobenzoate degradation - Alloyangia pacifica
KEGG pathway ypac00627
Organism: Alloyangia pacifica (Prokaryotes > Bacteria > Alphaproteobacteria > Alloyangia)
Derived from the reference map by orthology, which does not show that the pathway is active here.
Only part of this genome's gene assignments is listed here.
Class: Metabolism > Xenobiotics biodegradation and metabolism

Reactions:
- Anthranilate => Anthraniloyl-CoA. ATP + Anthranilate + CoA <=> AMP + Diphosphate + Anthraniloyl-CoA (R00982, EC 6.2.1.32). Catalysed by 2-aminobenzoate-CoA ligase: CEW88_22255.
- Anthraniloyl-CoA => 2-Amino-5-oxocyclohex-1-enecarbonyl-CoA. Anthraniloyl-CoA + Oxygen + 2 NADH + 2 H+ <=> 2-Amino-5-oxocyclohex-1-enecarbonyl-CoA + H2O + 2 NAD+ (R03998, EC 1.14.13.40). Catalysed by anthraniloyl-CoA monooxygenase: CEW88_22155.
- Anthraniloyl-CoA => 2-Amino-5-oxocyclohex-1-enecarbonyl-CoA. Anthraniloyl-CoA + Oxygen + 2 NADPH + 2 H+ <=> 2-Amino-5-oxocyclohex-1-enecarbonyl-CoA + H2O + 2 NADP+ (R03999, EC 1.14.13.40). Catalysed by anthraniloyl-CoA monooxygenase: CEW88_22155.
- Links Ferulate and Feruloyl-CoA. Ferulate + CoA + ATP <=> Feruloyl-CoA + Products of ATP breakdown (R05744, EC 6.2.1.34). Catalysed by trans-feruloyl-CoA synthase: CEW88_03010.
- Phenol => Catechol. Phenol + Oxygen + NADPH + H+ <=> Catechol + NADP+ + H2O (R00815, EC 1.14.13.7). Catalysed by phenol 2-monooxygenase (NADPH): CEW88_03045.
- Benzonitrile => Benzoate. Benzonitrile + 2 H2O <=> Benzoate + Ammonia (R05591, EC 3.5.5.1). Catalysed by nitrilase: CEW88_08565, CEW88_19585.
- Benzamide => Benzoate. Benzamide + H2O <=> Benzoate + Ammonia (R05590, EC 3.5.1.4). Catalysed by amidase: CEW88_09700, CEW88_18475.
- 3-Hydroxy-5-oxohexanoate => 3-Hydroxy-5-oxohexanoyl-CoA. 3-Hydroxy-5-oxohexanoate + Acetyl-CoA <=> 3-Hydroxy-5-oxohexanoyl-CoA + Acetate (R07832, EC 2.8.3.8). Catalysed by acetate CoA/acetoacetate CoA-transferase alpha subunit: CEW88_00975; acetate CoA/acetoacetate CoA-transferase beta subunit: CEW88_00980.
